Phosphatidylethanolamine biosynthesis in Rhizophagus clarus

Class: Phospholipid metabolism. Proteins placed by automatic annotation (unreviewed entries).

Sub-pathway: phosphatidylethanolamine from CDP-diacylglycerol
Step 2 of 2: phosphatidylserine decarboxylase (EC 4.1.1.65). Genes: PSD2 (RclHR1_10970008, A0A2Z6Q3C0), PSD1 (RclHR1_03280017, A0A2Z6RPX8)
  a 1,2-diacyl-sn-glycero-3-phospho-L-serine + H(+) = a 1,2-diacyl-sn-glycero-3-phosphoethanolamine + CO2 [RHEA:20828]

Not placed at a step:
Other members. Genes: RclHR1_06200001 (A0A2Z6RR70)
